Peptidoglycan biosynthesis in Enterococcus sulfureus ATCC 49903

Class: Cell wall biogenesis. Proteins placed by automatic annotation (unreviewed entries).

Member: D-alanine--D-alanine ligase (EC 6.3.2.4). Genes: ddl (I573_00654, S0LAX4)
  2 D-alanine + ATP = D-alanyl-D-alanine + ADP + phosphate + H(+) [RHEA:11224]
Member: UDP-N-acetylmuramate dehydrogenase (EC 1.3.1.98). Genes: murB (I573_01256, S0L6R5)
  UDP-N-acetyl-alpha-D-muramate + NADP(+) = UDP-N-acetyl-3-O-(1-carboxyvinyl)-alpha-D-glucosamine + NADPH + H(+) [RHEA:12248]
Member: glutamate racemase (EC 5.1.1.3). Genes: murI (I573_01592, S0KST9)
  L-glutamate = D-glutamate [RHEA:12813]
Member: UDP-N-acetylmuramoyl-L-alanine--D-glutamate ligase (EC 6.3.2.9). Genes: murD (I573_00081, S0L337)
  UDP-N-acetyl-alpha-D-muramoyl-L-alanine + D-glutamate + ATP = UDP-N-acetyl-alpha-D-muramoyl-L-alanyl-D-glutamate + ADP + phosphate + H(+) [RHEA:16429]
Member: UDP-N-acetylglucosamine 1-carboxyvinyltransferase (EC 2.5.1.7). Genes: murA (I573_01347, S0L6H1), murA (I573_01226, S0P005)
  phosphoenolpyruvate + UDP-N-acetyl-alpha-D-glucosamine = UDP-N-acetyl-3-O-(1-carboxyvinyl)-alpha-D-glucosamine + phosphate [RHEA:18681]
Member: phospho-N-acetylmuramoyl-pentapeptide-transferase (EC 2.7.8.13). Genes: mraY (I573_00082, S0LDI6)
  UDP-N-acetyl-alpha-D-muramoyl-L-alanyl-gamma-D-glutamyl-L-lysyl-D-alanyl-D-alanine + di-trans,octa-cis-undecaprenyl phosphate = Mur2Ac(oyl-L-Ala-gamma-D-Glu-L-Lys-D-Ala-D-Ala)-di-trans,octa-cis-undecaprenyl diphosphate + UMP [RHEA:21920]
Member: undecaprenyldiphospho-muramoylpentapeptide beta-N-acetylglucosaminyltransferase (EC 2.4.1.227). Genes: murG (I573_00080, S0LG74)
  Mur2Ac(oyl-L-Ala-gamma-D-Glu-L-Lys-D-Ala-D-Ala)-di-trans,octa-cis-undecaprenyl diphosphate + UDP-N-acetyl-alpha-D-glucosamine = beta-D-GlcNAc-(1->4)-Mur2Ac(oyl-L-Ala-gamma-D-Glu-L-Lys-D-Ala-D-Ala)-di-trans,octa-cis-undecaprenyl diphosphate + UDP + H(+) [RHEA:23192]
Member: UDP-N-acetylmuramate--L-alanine ligase (EC 6.3.2.8). Genes: murC (I573_01615, S0KSC4)
  UDP-N-acetyl-alpha-D-muramate + L-alanine + ATP = UDP-N-acetyl-alpha-D-muramoyl-L-alanine + ADP + phosphate + H(+) [RHEA:23372]
Member: UDP-N-acetylmuramoyl-tripeptide--D-alanyl-D-alanine ligase (EC 6.3.2.10). Genes: murF (I573_00653, S0L5M2)
  D-alanyl-D-alanine + UDP-N-acetyl-alpha-D-muramoyl-L-alanyl-gamma-D-glutamyl-meso-2,6-diaminopimelate + ATP = UDP-N-acetyl-alpha-D-muramoyl-L-alanyl-gamma-D-glutamyl-meso-2,6-diaminopimeloyl-D-alanyl-D-alanine + ADP + phosphate + H(+) [RHEA:28374]
  UDP-N-acetyl-alpha-D-muramoyl-L-alanyl-gamma-D-glutamyl-L-lysine + D-alanyl-D-alanine + ATP = UDP-N-acetyl-alpha-D-muramoyl-L-alanyl-gamma-D-glutamyl-L-lysyl-D-alanyl-D-alanine + ADP + phosphate + H(+) [RHEA:16085]
Member: lipid II isoglutaminyl synthase (glutamine-hydrolyzing) (EC 6.3.5.13); glutaminase (EC 3.5.1.2). Genes: gatD (I573_00695, S0PG49)
  beta-D-GlcNAc-(1->4)-Mur2Ac(oyl-L-Ala-gamma-D-Glu-L-Lys-D-Ala-D-Ala)-di-trans,octa-cis-undecaprenyl diphosphate + L-glutamine + ATP + H2O = beta-D-GlcNAc-(1->4)-Mur2Ac(oyl-L-Ala-D-isoglutaminyl-L-Lys-D-Ala-D-Ala)-di-trans,octa-cis-undecaprenyl diphosphate + L-glutamate + ADP + phosphate + H(+) [RHEA:57928]
  L-glutamine + H2O = L-glutamate + NH4(+) [RHEA:15889]
Member: lipid II isoglutaminyl synthase (glutamine-hydrolyzing) (EC 6.3.5.13). Genes: murT (I573_00694, S0P1E0)
  beta-D-GlcNAc-(1->4)-Mur2Ac(oyl-L-Ala-gamma-D-Glu-L-Lys-D-Ala-D-Ala)-di-trans,octa-cis-undecaprenyl diphosphate + L-glutamine + ATP + H2O = beta-D-GlcNAc-(1->4)-Mur2Ac(oyl-L-Ala-D-isoglutaminyl-L-Lys-D-Ala-D-Ala)-di-trans,octa-cis-undecaprenyl diphosphate + L-glutamate + ADP + phosphate + H(+) [RHEA:57928]
  beta-D-GlcNAc-(1->4)-Mur2Ac(oyl-L-Ala-gamma-D-O-P-Glu-L-Lys-D-Ala-D-Ala)-di-trans,octa-cis-undecaprenyl diphosphate + NH4(+) = beta-D-GlcNAc-(1->4)-Mur2Ac(oyl-L-Ala-D-isoglutaminyl-L-Lys-D-Ala-D-Ala)-di-trans,octa-cis-undecaprenyl diphosphate + phosphate + H(+) [RHEA:57932]
  beta-D-GlcNAc-(1->4)-Mur2Ac(oyl-L-Ala-gamma-D-Glu-L-Lys-D-Ala-D-Ala)-di-trans,octa-cis-undecaprenyl diphosphate + ATP = beta-D-GlcNAc-(1->4)-Mur2Ac(oyl-L-Ala-gamma-D-O-P-Glu-L-Lys-D-Ala-D-Ala)-di-trans,octa-cis-undecaprenyl diphosphate + ADP [RHEA:59488]
Other members. Genes: I573_00718 (S0KVF8)
